Organism: Zea mays M37W
Source: MaizeGDB_E2P2_M37W E2P2 pathway table (computationally predicted pathway/genome database)

Steps:
1. L-cysteine + hydrogen cyanide => hydrogen sulfide + 3-cyano-L-alanine + H+ (EC 4.4.1.9)
   enzyme: L-3-cyanoalanine synthase, encoded by Zm00032ab091980
2. H+ + 2 H2O + 3-cyano-L-alanine => ammonium + L-aspartate (EC 3.5.5.4)
   enzyme: cyanoalanine nitrilase, encoded by Zm00032ab191710, Zm00032ab256560
3. H+ + H2O + 3-cyano-L-alanine <=> L-asparagine (EC 4.2.1.65)
   no enzyme is linked to this step in the database
   follows step 1

Genes (3): Zm00032ab091980, Zm00032ab191710, Zm00032ab256560

The pathway described above is: cyanide detoxification I

Identifier: ASPSYNII-PWY
Synonyms: asparagine biosynthesis II; β-cyanoalanine biosynthesis; cyanide detoxification
Pathway class: Degradation/Utilization/Assimilation - Other; L-asparagine Biosynthesis; Cyanide Detoxification
Linked pathways: hydrogen cyanide -> cyanide degradation
Evidence in the reference record: computational, curator inference
References: PMID 16786295, 11060302, 10889265

Summary (from the reference record of this pathway):
Since the early 1960s, studies have shown that C-14 labelled hydrocyanic acid can be incorporated to asparagine in the seedlings of an array of plants, including sorghum, barley, pea, flax, and soybean [PMID 4798760]. Enzymes that catalyze the two sequential reactions, β-cyanoalanine synthase and β-cyanoalanine hydrolase have been isolated and their enzyme activities have been confirmed in Arabidopsis and other higher plants[PMID 4627358, 11060302, 1055433, 10845460, 10889265]. However the significance of this pathway in asparagine biosynthesis is still not clear. It is argued that it may only serve a role in cyanide detoxification[PMID 4627358, 11060302]. Cyanide is toxic to all living cells. It is a by-product of ethylene biosynthesis in plants (see ethylene biosynthesis I (plants)) and is detoxified to β-cyanoalanine, a non-protein amino acid. β-cyanoalanine is wide-spread in higher plants and is neurotoxic to many animals. It can serve as a plant defense molecule against predators. In many plants, β-cyanoalanine can be further metabolized to asparagine and aspartate[PMID 11060302]. In addition to be a byproduct of ethylene biosynthesis, cyanide is also released from cyanogenic plants, as a defense mechanism (see linamarin degradation).
